Protein biosynthesis > translation initiation > Pre-Initiation Complex (PIC) module > eIF1 PIC assembly factor activity > assembly factor (eIF1)
Populus trichocarpa, MapMan bin assignment (PLAZA 5.0)

Identifier: 17.4.1.1.1
Parent bin: Protein biosynthesis > translation initiation > Pre-Initiation Complex (PIC) module > eIF1 PIC assembly factor activity

Genes assigned to this bin (6):
LOC7486038, LOC18106979, LOC7468126, LOC7454418, LOC7486037, LOC18095913
